Organism: Lupinus albus
Source: MapMan bin assignment (PLAZA 5.0)

Transcription (6):
Lalb_Chr03g0024791, Lalb_Chr01g0001461, Lalb_Chr10g0095021, Lalb_Chr19g0139381, Lalb_Chr06g0162931, Lalb_Chr02g0148081

Post-transcriptional modification (27):
Lalb_Chr01g0011811, Lalb_Chr01g0005391, Lalb_Chr13g0297371, Lalb_Chr21g0313671, Lalb_Chr14g0364491, Lalb_Chr19g0138821, Lalb_Chr12g0200071, Lalb_Chr25g0284721, Lalb_Chr01g0021141, Lalb_Chr12g0202131, Lalb_Chr12g0209881, Lalb_Chr22g0356411, Lalb_Chr05g0212541, Lalb_Chr06g0172261, Lalb_Chr21g0313541, Lalb_Chr19g0133121, Lalb_Chr20g0122851, Lalb_Chr07g0194231, Lalb_Chr13g0299521, Lalb_Chr15g0090361, Lalb_Chr07g0183301, Lalb_Chr01g0002321, Lalb_Chr25g0278621, Lalb_Chr03g0025521, Lalb_Chr22g0359191,
Lalb_Chr07g0181091, Lalb_Chr07g0180591

Processing factor (1):
Lalb_Chr15g0076691

Processing factor (3):
Lalb_Chr07g0194271, Lalb_Chr12g0209941, Lalb_Chr16g0382501

Processing factor (1):
Lalb_Chr13g0299751

RNA helicase (1):
Lalb_Chr20g0112861

RNA endonuclease (1):
Lalb_Chr04g0261801

ITS1 removal (4):
Lalb_Chr05g0224871, Lalb_Chr17g0340551, Lalb_Chr04g0258261, Lalb_Chr21g0308391

ITS2 removal (5):
Lalb_Chr07g0182421, Lalb_Chr08g0236101, Lalb_Chr12g0201121, Lalb_Chr13g0298261, Lalb_Chr10g0106191

MapMan bin: Protein biosynthesis > ribosome biogenesis > rRNA biosynthesis
Identifier: 17.1.1
Parent bin: Protein biosynthesis > ribosome biogenesis
Child terms with annotated genes: Protein biosynthesis > ribosome biogenesis > rRNA biosynthesis > rRNA transcription (6); Protein biosynthesis > ribosome biogenesis > rRNA biosynthesis > post-transcriptional rRNA modification (27); Protein biosynthesis > ribosome biogenesis > rRNA biosynthesis > rRNA processing factor (APUM23) (1); Protein biosynthesis > ribosome biogenesis > rRNA biosynthesis > rRNA processing factor (IRP1) (3); Protein biosynthesis > ribosome biogenesis > rRNA biosynthesis > rRNA processing factor (RRP1) (1); Protein biosynthesis > ribosome biogenesis > rRNA biosynthesis > RNA helicase (ROK1) (1); Protein biosynthesis > ribosome biogenesis > rRNA biosynthesis > RNA endonuclease (FCF1) (1); Protein biosynthesis > ribosome biogenesis > rRNA biosynthesis > ITS1 rRNA removal (4); Protein biosynthesis > ribosome biogenesis > rRNA biosynthesis > ITS2 rRNA removal (5)
